Photosynthesis > photophosphorylation > photosystem II > photosynthetic acclimation > phosphorylation/dephosphorylation > PBCP phosphatase
Arabidopsis thaliana, MapMan bin assignment (Mercator4 X4, Ensembl Plants 39)

Identifier: 1.1.1.4.1.4
Parent bin: Photosynthesis > photophosphorylation > photosystem II > photosynthetic acclimation > phosphorylation/dephosphorylation

Genes assigned to this bin (1):
- PBCP (Protein phosphatase 2C family protein)
